Organism: Muribaculum gordoncarteri. Proteins placed by automatic annotation (unreviewed entries).

Member: phosphatidylglycerol--prolipoprotein diacylglyceryl transferase (EC 2.5.1.145). Genes: lgt (E7746_08075, A0A4P7VJ56)
  L-cysteinyl-[prolipoprotein] + a 1,2-diacyl-sn-glycero-3-phospho-(1'-sn-glycerol) = an S-1,2-diacyl-sn-glyceryl-L-cysteinyl-[prolipoprotein] + sn-glycerol 1-phosphate + H(+) [RHEA:56712]

Pathway: lipoprotein biosynthesis (diacylglyceryl transfer) (protein modification) in Muribaculum gordoncarteri.
